One subsystem of AGORA2 Lactobacillus brevis KB290, a genome-scale metabolic model of Lactobacillus brevis KB290, version 2.01: 20 reactions and 25 genes.
Reactions are grouped by the subsystem they have in other AGORA2 strains.

reaction | equation | compartment | EC | gene rule | PMID
1,4-beta-D-Glucan glucohydrolase | cellobiose + H2O → 2 D-glucose | cytoplasm | 3.2.1.21 | LVISKB_RS09785 or LVISKB_RS01140 | -
beta-glucosidase (methyl-alpha-D-glucoside) | H2O + alpha-Methyl-D-glucoside ⇌ D-glucose + methanol | cytoplasm | 3.2.1.21 | LVISKB_RS01140 or LVISKB_RS09785 | -
beta-glucosidase | H2O + beta-Methylglucoside ⇌ D-glucose + methanol | cytoplasm | 3.2.1.21 | LVISKB_RS01140 or LVISKB_RS09785 | -
Maltose phosphorylase | Maltose + phosphate ⇌ beta D-Glucose 1-phosphate + D-glucose | cytoplasm | 2.4.1.8 | (LVISKB_RS01755 or LVISKB_RS11165) and (WP_041815127.1 or LVISKB_RS01755 or LVISKB_RS11165) | -
alpha,alpha-Trehalose:orthophosphate beta-D-glucosyltransferase | phosphate + Trehalose ⇌ beta D-Glucose 1-phosphate + D-glucose | cytoplasm | 2.4.1.64 | (LVISKB_RS01755 or WP_041815127.1 or LVISKB_RS11165) and (LVISKB_RS01755 or LVISKB_RS11165) | -
Sucrose:sucrose 1F-beta-D-fructosyltransferase | 2 Sucrose ⇌ 1F-beta-D-Fructosylsucrose + D-glucose | cytoplasm | - | DQN51_RS02910 or LVISKB_RS02715 | -
Maltodextrin glucosidase (dextrin) | Dextrin + 5 H2O → 6 D-glucose | cytoplasm | 3.2.1.20 | LVISKB_RS11205 | -
Isomaltose 6-alpha-D-glucanohydrolase | H2O + Isomaltose, Brachiose → 2 D-glucose | cytoplasm | 3.2.1.10 | LVISKB_RS11205 | -
maltose-6-phosphate hydrolase | H2O + Maltose 6-phosphate → D-Glucose 6-phosphate + D-glucose | cytoplasm | 3.2.1.122 | - | -
trehalose 6-phosphate:phosphate b-D-glucosyltransferase | phosphate + alpha,alpha-Trehalose 6-phosphate ⇌ D-Glucose 1-phosphate + D-Glucose 6-phosphate | cytoplasm | 2.4.1.216 | LVISKB_RS07250 | -
D Glucose 1 phosphate D glucose 1 phosphate 6 phosphotransferase irreversible | 2 D-Glucose 1-phosphate + H+ → Alpha-D-Glucose 1,6-bisphosphate + D-glucose | cytoplasm | - | WP_015473210.1 or WP_041815154.1 or WP_015473068.1 | -
Maltodextrin glucosidase (maltoheptaose) | H2O + maltoheptaose → D-glucose + Maltohexaose | cytoplasm | 3.2.1.1 | LVISKB_RS11205 | -
Maltodextrin glucosidase (maltohexaose) | H2O + Maltohexaose → D-glucose + maltopentaose | cytoplasm | 3.2.1.1 | LVISKB_RS11205 | -
Maltodextrin glucosidase (maltopentaose) | H2O + maltopentaose → D-glucose + Maltotetraose | cytoplasm | 3.2.1.1 | LVISKB_RS11205 | -
Maltodextrin glucosidase (maltotetraose) | H2O + Maltotetraose → D-glucose + maltotriose | cytoplasm | 3.2.1.1 | LVISKB_RS11205 | -
Maltodextrin Glucosidase (Maltotriose) | H2O + maltotriose → D-glucose + Maltose | cytoplasm | 3.2.1.20 | LVISKB_RS11205 | -
Alpha-Glucosidase | H2O + Maltose → 2 D-glucose | cytoplasm | 3.2.1.20 | LVISKB_RS11205 or WP_011668752.1 or WP_015473076.1 or LVISKB_RS00640 | -
maltose O-acetyltransferase | Acetyl-CoA + Maltose ⇌ Acetyl-maltose + CoA | cytoplasm | 2.3.1.79 | WP_011667060.1 or LVISKB_RS09635 or WP_015474066.1 or LVISKB_RS08405 or WP_015474060.1 or LVISKB_RS08440 or LVISKB_RS01285 | -
trehalose-6-phosphate hydrolase | H2O + alpha,alpha-Trehalose 6-phosphate → D-Glucose 6-phosphate + D-glucose | cytoplasm | 3.2.1.93 | LVISKB_RS01495 | -
Alpha, Alpha-Trehalase | H2O + Trehalose → 2 D-glucose | cytoplasm | 3.2.1.28 | LVISKB_RS00645 or WP_024855267.1 | -

Genes: LVISKB_RS09785, LVISKB_RS01140, LVISKB_RS11205, WP_015473210.1, WP_041815154.1, WP_015473068.1, WP_011668752.1, WP_015473076.1, LVISKB_RS00640, WP_011667060.1, LVISKB_RS09635, WP_015474066.1, LVISKB_RS08405, WP_015474060.1, LVISKB_RS08440, LVISKB_RS01285, LVISKB_RS01755, LVISKB_RS11165, WP_041815127.1, DQN51_RS02910, LVISKB_RS02715, LVISKB_RS01495, LVISKB_RS07250, LVISKB_RS00645, WP_024855267.1

Subsystem: Starch and sucrose metabolism